Organism: Nocardia transvalensis. Proteins placed by automatic annotation (unreviewed entries).

Other members. Genes: pafA (BJY24_005966, A0A7W9PK35), prcB (BJY24_005968, A0A7W9UL15), pup (BJY24_005969, A0A7W9UL67), prcA (BJY24_005967, A0A7W9ULT5)

Pathway: proteasomal Pup-dependent pathway (protein degradation) in Nocardia transvalensis.
